Carbohydrate metabolism > sucrose metabolism > triose-phosphate translocation
Ananas comosus, MapMan bin assignment (PLAZA 5.0)

Identifier: 3.1.1
Parent bin: Carbohydrate metabolism > sucrose metabolism
Child terms with annotated genes: Carbohydrate metabolism > sucrose metabolism > triose-phosphate translocation > triose phosphate:phosphate translocator (1)

Carbohydrate metabolism > sucrose metabolism > triose-phosphate translocation > triose phosphate:phosphate translocator (1):
Aco023200
